Staphyloxanthin biosynthesis in Alkalibacterium thalassium

Class: Carotenoid biosynthesis. Proteins placed by automatic annotation (unreviewed entries).

Other members. Genes: SAMN04488098_10716 (A0A1G9F3W7)
